UDP-N-acetyl-alpha-D-glucosamine biosynthesis in Schleiferilactobacillus shenzhenensis LY-73

Class: Nucleotide-sugar biosynthesis. Proteins placed by automatic annotation (unreviewed entries).

Sub-pathway: UDP-N-acetyl-alpha-D-glucosamine from N-acetyl-alpha-D-glucosamine 1-phosphate
Step 1 of 1: UDP-N-acetylglucosamine diphosphorylase (EC 2.7.7.23); glucosamine-1-phosphate N-acetyltransferase (EC 2.3.1.157). Genes: glmU (L248_0982, U4TM16)
  N-acetyl-alpha-D-glucosamine 1-phosphate + UTP + H(+) = UDP-N-acetyl-alpha-D-glucosamine + diphosphate [RHEA:13509]
  alpha-D-glucosamine 1-phosphate + acetyl-CoA = N-acetyl-alpha-D-glucosamine 1-phosphate + CoA + H(+) [RHEA:13725]
